Alpha-ribazole biosynthesis in Paracoccus zhejiangensis

Class: Nucleoside biosynthesis. Proteins placed by automatic annotation (unreviewed entries).

Sub-pathway: alpha-ribazole from 5,6-dimethylbenzimidazole
Step 1 of 2: nicotinate-nucleotide--dimethylbenzimidazole phosphoribosyltransferase (EC 2.4.2.21). Genes: cobT (CX676_04710, A0A2H5F3P3)
  5,6-dimethylbenzimidazole + nicotinate beta-D-ribonucleotide = alpha-ribazole 5'-phosphate + nicotinate + H(+) [RHEA:11196]
